Monobactam biosynthesis - Nostoc sp. CENA543
KEGG pathway noe00261
Organism: Nostoc sp. CENA543 (Prokaryotes > Bacteria > Cyanobacteriota > Nostoc)
Projected from a reference pathway through KEGG orthologs, so not all of it need apply to this organism.
Class: Metabolism > Biosynthesis of other secondary metabolites

Monobactams are beta-lactam antibiotics containing a monocyclic beta-lactam nucleus, which is structurally different from penicillin and cephalosporin core structures with another fused ring. This diagram shows biosynthesis of nocardicin A, a naturally occurring monobactam, via the pentapeptide formed by condensation of L-4-hydroxyphenylglycine (L-pHPG), L-arginine and L-serine. Other naturally occurring monobactams are also shown but the biosynthetic pathway is not yet fully characterized. Sulfazecin and other 3-aminomonobactamic acid derivatives are derived from serine or threonine, and tabtoxinine-beta-lactam is a phytotoxin. Aztreonam, a synthetic monobactam originally isolated as SQ 26,180 from Chromobacterium violaceum, is the first clinically used monobactam.

Reactions:
L-Aspartate => 4-Phospho-L-aspartate. ATP + L-Aspartate <=> ADP + 4-Phospho-L-aspartate (R00480, EC 2.7.2.4). Catalysed by aspartate kinase: CLI64_24745.
Sulfate => Adenylyl sulfate. ATP + Sulfate <=> Diphosphate + Adenylyl sulfate (R00529, EC 2.7.7.4). Catalysed by sulfate adenylyltransferase: sat (CLI64_20685).
Pyruvate + L-Aspartate 4-semialdehyde => (2S,4S)-4-Hydroxy-2,3,4,5-tetrahydrodipicolinate. L-Aspartate 4-semialdehyde + Pyruvate <=> (2S,4S)-4-Hydroxy-2,3,4,5-tetrahydrodipicolinate + H2O (R10147, EC 4.3.3.7). Catalysed by 4-hydroxy-tetrahydrodipicolinate synthase: CLI64_27820.
(2S,4S)-4-Hydroxy-2,3,4,5-tetrahydrodipicolinate => 2,3,4,5-Tetrahydrodipicolinate. 2,3,4,5-Tetrahydrodipicolinate + NAD+ + H2O <=> (2S,4S)-4-Hydroxy-2,3,4,5-tetrahydrodipicolinate + NADH + H+ (R04198, EC 1.17.1.8). Catalysed by 4-hydroxy-tetrahydrodipicolinate reductase: CLI64_07670.
(2S,4S)-4-Hydroxy-2,3,4,5-tetrahydrodipicolinate => 2,3,4,5-Tetrahydrodipicolinate. 2,3,4,5-Tetrahydrodipicolinate + NADP+ + H2O <=> (2S,4S)-4-Hydroxy-2,3,4,5-tetrahydrodipicolinate + NADPH + H+ (R04199, EC 1.17.1.8). Catalysed by 4-hydroxy-tetrahydrodipicolinate reductase: CLI64_07670.
(S)-4-Hydroxymandelate => 4-Hydroxyphenylglyoxylate. (S)-4-Hydroxymandelate + Oxygen <=> 4-Hydroxyphenylglyoxylate + Hydrogen peroxide (R06633, EC 1.1.3.46). Catalysed by 4-hydroxymandelate oxidase: CLI64_13360.

Other genes on the map:
CLI64_27825: aspartate-semialdehyde dehydrogenase [K00133; EC 1.2.1.11]
